Organism: Neobittarella massiliensis (ex Bilen et al. 2018). Proteins placed by automatic annotation (unreviewed entries).

Sub-pathway: FAD from FMN
Step 1 of 1: FAD synthase (EC 2.7.7.2); riboflavin kinase (EC 2.7.1.26). Genes: H8K20_10730 (A0A8J6LW79)
  FMN + ATP + H(+) = FAD + diphosphate [RHEA:17237]
  riboflavin + ATP = FMN + ADP + H(+) [RHEA:14357]

Pathway: FAD biosynthesis (cofactor biosynthesis) in Neobittarella massiliensis (ex Bilen et al. 2018).
